Lipid IV(A) biosynthesis in Oxynema aestuarii AP17

Class: Glycolipid biosynthesis. Proteins placed by automatic annotation (unreviewed entries).

Sub-pathway: lipid IV(A) from (3R)-3-hydroxytetradecanoyl-[acyl-carrier-protein] and UDP-N-acetyl-alpha-D-glucosamine
Step 1 of 6: acyl-[acyl-carrier-protein]--UDP-N-acetylglucosamine O-acyltransferase (EC 2.3.1.129). Genes: lpxA (HCG48_23795, A0A6H1U487)
  a (3R)-hydroxyacyl-[ACP] + UDP-N-acetyl-alpha-D-glucosamine = a UDP-3-O-[(3R)-3-hydroxyacyl]-N-acetyl-alpha-D-glucosamine + holo-[ACP] [RHEA:67812]
Step 2 of 6: UDP-3-O-acyl-N-acetylglucosamine deacetylase (EC 3.5.1.108). Genes: lpxC (HCG48_23805, A0A6H1U2Z2)
  a UDP-3-O-[(3R)-3-hydroxyacyl]-N-acetyl-alpha-D-glucosamine + H2O = a UDP-3-O-[(3R)-3-hydroxyacyl]-alpha-D-glucosamine + acetate [RHEA:67816]
